Pyruvate fermentation in Bradyrhizobium cytisi

Class: Fermentation. Proteins placed by automatic annotation (unreviewed entries).

Sub-pathway: formate from pyruvate
Step 1 of 1: formate C-acetyltransferase (EC 2.3.1.54). Genes: pflB (FXB38_39280, A0A5S4W366)
  formate + acetyl-CoA = pyruvate + CoA [RHEA:11844]
